EMBL GEMs Salinimicrobium terrae DSM 17865, a genome-scale metabolic model of Salinimicrobium terrae DSM 17865: subsystems with one or two reactions
The model file names no subsystems; reactions are grouped by the subsystem or pathway that their identifiers have in BiGG, VMH, KEGG or MetaCyc, so a group may be only a fragment of its pathway.

Ubiquinone and other terpenoid-quinone biosynthesis
1. 2 succinyl 6 hydroxy 2 4 cyclohexadiene 1 carboxylate synthase (2S6HCCi), EC 2.2.1.9, 2.5.1.64, 4.1.1.71
   2-Oxoglutarate + H+ + Isochorismate => 2-Succinyl-6-hydroxy-2,4-cyclohexadiene-1-carboxylate + CO2 + Pyruvate  (cytosol)
   Genes: WP_029033439.1

Fatty Acid Degradation
1. Acyl-CoA dehydrogenase (butanoyl-CoA) (ACOAD1), EC 1.3.99.2
   Crotonoyl-CoA + H+ + Nicotinamide adenine dinucleotide - reduced => Butanoyl-CoA + Nicotinamide adenine dinucleotide  (cytosol)
   Genes: WP_029033849.1 or WP_029035414.1 or WP_029035710.1
2. Acyl-CoA dehydrogenase (hexanoyl-CoA) (ACOAD2), EC 1.3.1.44
   H+ + Trans-Hex-2-enoyl-CoA + Nicotinamide adenine dinucleotide - reduced => Hexanoyl-CoA (n-C6:0CoA) + Nicotinamide adenine dinucleotide  (cytosol)
   Genes: WP_029035414.1

Propanoate metabolism
1. Acetyl-CoA synthase (propionate) (ACS2), EC 6.2.1.17
   ATP + Coenzyme A + Propionate (n-C3:0) => AMP + Propanoyl-CoA + Diphosphate  (cytosol)
   Genes: WP_029034528.1
2. Propionyl-CoA carboxylase (PPCOAC), EC 6.4.1.3
   ATP + Bicarbonate + Propanoyl-CoA => ADP + H+ + (S)-Methylmalonyl-CoA + Phosphate  (cytosol)
   Genes: WP_029034703.1 or (WP_029033091.1 and WP_029033093.1)

Nucleotides and nucleic acids
1. Deoxycytidine kinase (ADADir), EC 2.7.1.145, 2.7.1.213, 2.7.1.74
   ATP + Deoxycytidine => ADP + DCMP + H+  (cytosol)
   Genes: WP_029035088.1
2. Deoxyinosine kinase (DINSK)
   ATP + Deoxyinosine => ADP + DIMP  (cytosol)
   Genes: WP_029033140.1

Nucleotides
1. Adenylate kinase (d form) (ADKd)
   DAMP + DATP <=> 2 DADP  (cytosol)
   Genes: WP_083961692.1
2. Sulfate adenylyltransferase (SADT), EC 2.7.7.4
   ATP + H+ + Sulfate => Adenosine 5'-phosphosulfate + Diphosphate  (cytosol)
   Genes: WP_029033403.1 and WP_029033404.1

Coenzymes and prosthetic groups
1. 4 amino 5 hydroxymethyl 2 methylpyrimidine synthetase (AHMMPS_1)
   5-amino-1-(5-phospho-D-ribosyl)imidazole + H2O => 4-Amino-5-hydroxymethyl-2-methylpyrimidine + Glycolaldehyde + 0.5 O2 + Phosphate  (cytosol)
   Genes: WP_029034757.1

IMP Biosynthesis
1. Phosphoribosylaminoimidazole carboxylase (AIRCr), EC 4.1.1.21
   5-amino-1-(5-phospho-D-ribosyl)imidazole + CO2 <=> 5-amino-1-(5-phospho-D-ribosyl)imidazole-4-carboxylate + H+  (cytosol)
   Genes: WP_029035445.1 and WP_029035446.1

Stickland Reaction
1. D-alanine transaminase (ALATA_D), EC 2.6.1.21
   2-Oxoglutarate + D-Alanine <=> D-Glutamate + Pyruvate  (cytosol)
   Genes: WP_029034974.1

Glycerolipid metabolism
1. Alcohol dehydrogenase  glycerol  NADP (ALCD19y), EC 1.1.1.72
   D-Glyceraldehyde + H+ + Nicotinamide adenine dinucleotide phosphate - reduced => Glycerol + Nicotinamide adenine dinucleotide phosphate  (cytosol)
   Genes: WP_029033722.1
2. D-Glyceraldehyde dehydrogenase (GLYALDDr), EC 1.2.1.3
   D-Glyceraldehyde + H2O + Nicotinamide adenine dinucleotide => (R)-Glycerate + 2 H+ + Nicotinamide adenine dinucleotide - reduced  (cytosol)
   Genes: WP_029035676.1 or WP_051286149.1

Redox Metabolism
1. Peroxidase (multiple substrates) (PRDX), EC 1.11.1.7
   Hydrogen peroxide + Methanol => Formaldehyde + 2 H2O  (cytosol)
   Genes: WP_029035628.1
2. Aldehyde dehydrogenase  formaldehyde  NAD (ALDD1), EC 1.2.1.46
   Formaldehyde + H2O + Nicotinamide adenine dinucleotide => Formate + 2 H+ + Nicotinamide adenine dinucleotide - reduced  (cytosol)
   Genes: WP_029034838.1 or WP_029035676.1

Tryptophan metabolism
1. Aldehyde dehydrogenase (indole-3-acetaldehyde, NAD) (ALDD20x), EC 1.2.1.3
   H2O + Nicotinamide adenine dinucleotide + Indole 3 acetaldehyde => 2 H+ + Nicotinamide adenine dinucleotide - reduced + Indole 3 acetate  (cytosol)
   Genes: WP_051286149.1

Methylglyoxal Metabolism
1. Methylglyoxal synthase (MGSA), EC 4.2.3.3
   Dihydroxyacetone phosphate => Methylglyoxal + Phosphate  (cytosol)
   Genes: WP_029033667.1 (can also be spontaneous)
2. Aldose reductase (methylglyoxal) (ALR2), EC 1.1.1.-
   H+ + Methylglyoxal + Nicotinamide adenine dinucleotide phosphate - reduced => Acetol + Nicotinamide adenine dinucleotide phosphate  (cytosol)
   Genes: WP_029033809.1

Starch metabolism
1. Amylose hydrolysis by alpha-1,4-amylase (AMYLe)
   199 H2O + Amylose (n=300 repeat units, alpha-1,4-glc) => 100 D-Glucose + 100 Maltose  (extracellular space)
   Genes: WP_029033482.1

Phenylalanine, tyrosine and tryptophan biosynthesis
1. Anthranilate synthase 2 (ANS2), EC 4.1.3.27
   Chorismate + Ammonium => Anthranilate + H+ + H2O + Pyruvate  (cytosol)
   Genes: WP_029035592.1 and WP_083961702.1

cyanophycin metabolism
1. Cyanophycinase (CYPHYC)
   2 H2O + Cyanophycin (multi-Larginyl-poli [L--aspartic acid]) polimer (n+2) => L-Arginine + L-Aspartate + Cyanophycin (multi-Larginyl-poli [L--aspartic acid]) polimer (n)  (cytosol)
   Genes: WP_029035778.1
2. Cyanophycin sinthetase (CYPHYS)
   L-Arginine + L-Aspartate + 2 ATP + Cyanophycin (multi-Larginyl-poli [L--aspartic acid]) polimer (n) => 2 ADP + 2 H+ + 2 Phosphate + Cyanophycin (multi-Larginyl-poli [L--aspartic acid]) polimer (n+2)  (cytosol)
   Genes: WP_029035779.1

Other Amino Acid Metabolism
1. D amino acid oxidase (DALAOX), EC 1.4.3.3
   D-Alanine + H2O + O2 => Hydrogen peroxide + Ammonium + Pyruvate  (cytosol)
   Genes: WP_029033184.1
2. G glutamyltransferase (GTMLT), EC 2.3.2.2
   L-Alanine + Reduced glutathione => Cys-Gly + 5 L Glutamyl L alanine  (cytosol)
   Genes: WP_029034735.1

Lysine biosynthesis
1. Dihydrodipicolinate reductase (NADH) reversible (DHDPRx_r), EC 1.3.1.26
   2,3-Dihydrodipicolinate + H+ + Nicotinamide adenine dinucleotide - reduced <=> Nicotinamide adenine dinucleotide + 2,3,4,5-Tetrahydrodipicolinate  (cytosol)
   Genes: WP_029034774.1

Folate biosynthesis
1. Dihydroneopterin aldolase (DHNPA_1)
   Dihydroneopterin => Glycolaldehyde + 2 Amino 4 hydroxy 6 hydroxymethyl 7 8 dihydropteridine  (cytosol)
   Genes: WP_029034276.1
2. PABB, EC 2.6.1.85
   Chorismate + Ammonium => 4-amino-4-deoxychorismate + H2O  (cytosol)
   Genes: WP_029033500.1

UTP/CTP de novo Synthesis
1. DHORD3, EC 1.3.3.1
   (S)-Dihydroorotate + Menaquinone 6 <=> Orotate + Menaquinol 6  (cytosol)
   Genes: WP_029033324.1

Riboflavin metabolism
1. GTP cyclohydrolase II (GTPCII)
   GTP + 3 H2O => Formate + 2 H+ + Diphosphate + 2 5 Diamino 6 hydroxy 4 5 phosphoribosylamino pyrimidine  (cytosol)
   Genes: WP_029033531.1
2. Diaminohydroxyphosphoribosylaminopyrimidine deaminase (DHPPDA)
   H+ + H2O + 2 5 Diamino 6 hydroxy 4 5 phosphoribosylamino pyrimidine => 5-Amino-6-(5'-phosphoribosylamino)uracil + Ammonium  (cytosol)
   Genes: WP_029034674.1

Polyprenyl Metabolism
1. Decaprenyl synthase (DPPS), EC 2.5.1.91
   Farnesyl diphosphate + 7 Isopentenyl diphosphate => 7 Diphosphate + All trans Decaprenyl diphosphate  (cytosol)
2. Undecaprenyl-diphosphate synthase (UDPDPS)
   Isopentenyl diphosphate + All trans Decaprenyl diphosphate => Diphosphate + Undecaprenyl diphosphate  (cytosol)
   Genes: WP_029033212.1

Pyrimidine catabolism
1. Dihydrouracil dehydrogenase (NADP) (DURAD), EC 1.3.1.2
   5,6-dihydrouracil + Nicotinamide adenine dinucleotide phosphate <=> H+ + Nicotinamide adenine dinucleotide phosphate - reduced + Uracil  (cytosol)
   Genes: WP_029034239.1

Fatty acid activation
1. Fatty acid  CoA ligase  hexadecanoate (FACOAL160), EC 6.2.1.3
   ATP + Coenzyme A + Hexadecanoate (n-C16:0) => AMP + Palmitoyl-CoA (n-C16:0CoA) + Diphosphate  (cytosol)
   Genes: WP_029033777.1 or WP_029034390.1

Fatty Acid Metabolism
1. Fatty acid synthase  n C160 (FAS160), EC 2.3.1.85
   3 H+ + Malonyl-CoA + 2 Nicotinamide adenine dinucleotide phosphate - reduced + Tetradecanoate (n-C14:0) => CO2 + Coenzyme A + H2O + Hexadecanoate (n-C16:0) + 2 Nicotinamide adenine dinucleotide phosphate  (cytosol)

Phosphate and sulfur
1. FMN dependent monooxygenase  hexanesulfonate (FDMO3_1)
   O2 + Flavin mononucleotide reduced + Hexanesulfonate => FMN + H+ + H2O + Sulfite + Hexanal  (cytosol)
2. FMN dependent monooxygenase  taurine (FDMO4_1)
   O2 + Taurine + Flavin mononucleotide reduced => FMN + H+ + H2O + Sulfite + Aminoacetaldehyde  (cytosol)

Putative Transporters
1. D-galactarte transport via proton symport, reversible (GALCTt2r)
   D-Galactarate [extracellular space] + H+ [extracellular space] <=> D-Galactarate [cytosol] + H+ [cytosol]

Galactose metabolism
1. Galactose 1 phosphate uridylyltransferase (GALT), EC 2.7.7.64
   Alpha-D-Galactose 1-phosphate + H+ + UTP <=> Diphosphate + UDPgalactose  (cytosol)
   Genes: WP_037324565.1

Glycine, serine and threonine metabolism
1. Glycine-cleavage complex (GCCa), EC 1.4.4.2
   Glycine + H+ + Lipoylprotein => CO2 + S Aminomethyldihydrolipoylprotein  (cytosol)

One carbon pool by folate
1. Glycine cleavage complex (GCCb), EC 2.1.2.10
   5,6,7,8-Tetrahydrofolate + S Aminomethyldihydrolipoylprotein => 5,10-Methylenetetrahydrofolate + Ammonium + Dihydrolipolprotein  (cytosol)
   Genes: WP_029033629.1 or (WP_029033629.1 and WP_029035828.1)

Membrane Metabolism
1. GGLUCT2
   5 L Glutamyl L alanine => L-Alanine + 5-Oxoproline  (cytosol)

Glucan Metabolism
1. Glucan hydrolysis by beta-1,4- and beta-1,3 glucosidase (GLS)
   3 H2O + Beta-1,3/1,4-glucan (Barley, n=4, Glc beta1->3,4 Glc) => 4 D-Glucose  (cytosol)
   Genes: WP_029034431.1 or WP_029034443.1 or WP_083961627.1
2. Glucan hydrolysis by beta-1,4- and beta-1,3 glucosidase (GLS2)
   5 H2O + Beta-1,3/1,4-glucan (Barley, n=6, Glc beta1->3,4 Glc) => 6 D-Glucose  (cytosol)
   Genes: WP_029034431.1 or WP_029034443.1 or WP_083961627.1

Glyoxylate and dicarboxylate metabolism
1. Glycine oxidase (GLYO1), EC 1.4.3.19, 1.4.3.3
   Glycine + H2O + O2 => Glyoxylate + Hydrogen peroxide + Ammonium  (cytosol)
   Genes: WP_029033184.1
2. Glyoxylate oxidase (GLXO1)
   Glyoxylate + H2O + Nicotinamide adenine dinucleotide => 2 H+ + Nicotinamide adenine dinucleotide - reduced + Oxalate  (cytosol)
   Genes: WP_029035676.1

Glyoxylate Metabolism
1. Glycolate dehydrogenase (NAD) (GLYCLTDx), EC 1.1.1.79
   Glyoxylate + H+ + Nicotinamide adenine dinucleotide - reduced => Glycolate + Nicotinamide adenine dinucleotide  (cytosol)
   Genes: WP_029035113.1
2. Glycolate dehydrogenase (NADP) (GLYCLTDy), EC 1.1.1.79
   Glyoxylate + H+ + Nicotinamide adenine dinucleotide phosphate - reduced => Glycolate + Nicotinamide adenine dinucleotide phosphate  (cytosol)
   Genes: WP_029035113.1

Glycogen Metabolism
1. Glycogen hydrolysis by samylases (GLYCOe)
   1124 H2O + Glycogen (n=1500 repeat units) (glc alpha 1,4/6 glc) => 750 D-Glucose + 375 Maltose  (extracellular space)
   Genes: WP_029033482.1

Glutathione metabolism
1. Glutathione peridoxase (GTHPi), EC 1.11.1.9
   2 Reduced glutathione + Hydrogen peroxide => Oxidized glutathione + 2 H2O  (cytosol)
   Genes: WP_029034612.1
2. 5-Oxoproline amidohydrolase (ATP-hydrolysing) (ir) (OPAH), EC 3.5.2.9
   ATP + 2 H2O + 5-Oxoproline => ADP + L-Glutamate + H+ + Phosphate  (cytosol)

Butanoate metabolism
1. HCO3 equilibration reaction (HCO3E), EC 4.2.1.1
   CO2 + H2O <=> H+ + Bicarbonate  (cytosol)
   Genes: WP_029033050.1 or WP_051286201.1 (can also be spontaneous)

Terpenoid backbone biosynthesis
1. Hydroxymethylglutaryl-CoA lyase (HMGL), EC 4.1.3.4
   Hydroxymethylglutaryl CoA => Acetoacetate + Acetyl-CoA  (cytosol)
   Genes: WP_029033322.1

Fatty acid elongation
1. B-ketoacyl synthetase (palmitate, n-C16:0) (KAS8), EC 2.3.1.85
   Acetyl-CoA + 20 H+ + 7 Malonyl-CoA + 14 Nicotinamide adenine dinucleotide phosphate - reduced => 7 CO2 + 8 Coenzyme A + 6 H2O + Hexadecanoate (n-C16:0) + 14 Nicotinamide adenine dinucleotide phosphate  (cytosol)
   Genes: WP_029033085.1 and WP_029035441.1

Channel-type facilitator
1. Potassium transport out via proton antiport (Kt3r)
   Potassium [cytosol] + H+ [extracellular space] => H+ [cytosol] + Potassium [extracellular space]
   Genes: WP_029033967.1 or WP_029033968.1 or WP_029033969.1 or WP_029033970.1 or WP_029033972.1 or WP_029033973.1

Respiratory chain
1. LDH D1 (LDH_D1)
   D-Lactate + Menaquinone 6 => Pyruvate + Menaquinol 6  (cytosol)
   Genes: WP_029033013.1

Laminarine Metabolism
1. Laminaribiase (LMN2)
   H2O + Laminaribiose => 2 D-Glucose  (cytosol)
   Genes: WP_029034431.1 or WP_029034443.1
2. Laminarinase (extracellular) (LMNe)
   14 H2O + Laminarin (n=30 repeat units, beta -1,3 glc) => 15 Laminaribiose  (extracellular space)
   Genes: WP_083961627.1

1 2 Propanediol Catabolism
1. Methylmalonate-semialdehyde dehydrogenase (propanol) (MMSAD2), EC 1.2.1.87
   Coenzyme A + Nicotinamide adenine dinucleotide + Propanal <=> H+ + Nicotinamide adenine dinucleotide - reduced + Propanoyl-CoA  (cytosol)

Nicotinate and nicotinamide metabolism
1. NAPRTase (NAPRT), EC 2.4.2.11
   H+ + Nicotinate + 5-Phospho-alpha-D-ribose 1-diphosphate => Nicotinate D-ribonucleotide + Diphosphate  (cytosol)
   Genes: WP_029034915.1

Other
1. Ammomnium proton dissociation (NH3c)
   H+ + Ammonia <=> Ammonium  (cytosol)
   Genes: none (spontaneous)

Biomass and maintenance functions
1. Nucleoside-triphosphatase (ATP) (NTP1), EC 3.6.4.9
   ATP + H2O => ADP + H+ + Phosphate  (cytosol)
   Genes: WP_029033446.1 or WP_029035138.1 or WP_083961698.1
2. ATP maintenance requirement (ATPM), EC 3.6.1.15, 3.6.1.3, 3.6.1.5
   ATP + H2O => ADP + H+ + Phosphate  (cytosol)
   Genes: none (spontaneous)

Nitrite metabolism
1. NTRARz
   Nitrate + Reduced thioredoxin => H2O + Nitrite + Oxidized thioredoxin  (cytosol)
   Genes: WP_029033523.1

Aromatic Acid Breakdown
1. Phenylacetic acid transport via outer membrane porin (PACt1)
   Phenylacetic acid [extracellular space] <=> Phenylacetic acid [periplasm]
   Genes: WP_029035259.1

Gluconeogenesis
1. Pyruvate dehydrogenase (lipoamide) (PDHa), EC 1.2.4.1
   H+ + Pyruvate + Lipoamide => CO2 + S-Acetyldihydrolipoamide  (cytosol)
   Genes: WP_029033699.1
2. Pyruvate dehydrogenase (dihydrolipoamide) reversible (PDHbr), EC 2.3.1.12
   Coenzyme A + S-Acetyldihydrolipoamide <=> Acetyl-CoA + Dihydrolipoamide  (cytosol)

Phenylalanine metabolism
1. L-Phenylalanine carboxy-lyase (PHYCBOXL), EC 4.1.1.53
   H+ + L-Phenylalanine => CO2 + Phenethylamine  (cytosol)
   Genes: WP_029033514.1
2. Phenethylamine oxidase (PEAMNO), EC 1.4.3.6
   H2O + O2 + Phenethylamine => Hydrogen peroxide + Ammonium + Phenylacetaldehyde  (cytosol)

Respiration
1. Polyphosphate kinase (PPK2r)
   ATP + Diphosphate => ADP + Inorganic triphosphate  (cytosol)
   Genes: WP_029033654.1
2. Polyphosphate kinase (PPKr)
   ATP + Phosphate => ADP + Diphosphate  (cytosol)
   Genes: WP_029033654.1

Vitamin B6 metabolism
1. Pyridoxine oxidase (PYDXNO), EC 1.4.3.5
   O2 + Pyridoxine => Hydrogen peroxide + Pyridoxal  (cytosol)
   Genes: WP_029033656.1

Pyridoxine Metabolism
1. Pyridoxal oxidase (PYDXO), EC 1.4.3.5
   2 Hydrogen peroxide + Pyridoxamine => 2 H2O + Ammonium + 0.5 O2 + Pyridoxal  (cytosol)
   Genes: WP_029033656.1

Alternate Carbon source
1. Raffinose hydrolase (RAFHpp), EC 3.2.1.26
   H2O + Raffinose => D-Fructose + Melibiose  (periplasm)

Pentose and glucuronate interconversions
1. Ribitol transport in via proton symporter (Rbtt2)
   H+ [extracellular space] + Ribitol [extracellular space] => H+ [cytosol] + Ribitol [cytosol]
2. Ribitol dehydrogenase (RBTDG), EC 1.1.1.56
   Nicotinamide adenine dinucleotide + Ribitol <=> H+ + Nicotinamide adenine dinucleotide - reduced + D-Ribulose  (cytosol)
   Genes: WP_029034082.1 or WP_029034360.1

SUCC transport
1. Succinate transport via ABC system (SUCCabc)
   ATP [cytosol] + H2O [cytosol] + Succinate [extracellular space] => ADP [cytosol] + H+ [cytosol] + Phosphate [cytosol] + Succinate [cytosol]
   Genes: WP_029034413.1

SUC transport
1. Sucrose transport in via ABC transport (SUCRabc)
   ATP [cytosol] + H2O [cytosol] + Sucrose [extracellular space] => ADP [cytosol] + H+ [cytosol] + Phosphate [cytosol] + Sucrose [cytosol]

Cofactor and Prosthetic Group Metabolism
1. Hydrogen peroxide reductase (thioredoxin) (THIORDXi), EC 1.11.1.16
   Hydrogen peroxide + Reduced thioredoxin => 2 H2O + Oxidized thioredoxin  (cytosol)
   Genes: (WP_029034062.1 and WP_029034907.1) or (WP_029034086.1 and WP_029034907.1)

Nucleotide interconversion
1. TMDSf, EC 2.1.1.45
   DUMP + Reduced FMN + 5,10-Methylenetetrahydrofolate => DTMP + FMN + 5,6,7,8-Tetrahydrofolate  (cytosol)

Aminosugar metabolism
1. UDP-N-acetyl-D-glucosamine 2-epimerase (Hydrolysis) (UAG2EMA), EC 5.1.3.7
   H2O + UDP-N-acetyl-D-glucosamine => N-Acetyl-D-mannosamine + H+ + UDP  (cytosol)
   Genes: WP_029035389.1